KDO(2)-lipid A biosynthesis in Puniceispirillum marinum (SeqCode)

Class: Glycolipid biosynthesis. Proteins placed by automatic annotation (unreviewed entries).

Other members. Genes: acpP (SAR116_0639, D5BRI5)
